A KEGG organism pathway
Organism: Carnobacterium inhibens (Prokaryotes > Bacteria > Bacilli > Carnobacterium)
The steps and any description are KEGG's general ones. This genome's genes are matched to them by orthology.

Reaction sequence 1:
1) IMP => Xanthosine 5'-phosphate. IMP + NAD+ + H2O <=> Xanthosine 5'-phosphate + NADH + H+ (R01130, EC 1.1.1.205). Catalysed by IMP dehydrogenase: Q783_11265.
2) Xanthosine 5'-phosphate => GMP. ATP + Xanthosine 5'-phosphate + Ammonia <=> AMP + Diphosphate + GMP (R01230, EC 6.3.5.2). Catalysed by GMP synthase (glutamine-hydrolysing): Q783_08405. Alternatively: ATP + Xanthosine 5'-phosphate + L-Glutamine + H2O <=> AMP + Diphosphate + GMP + L-Glutamate (R01231, EC 6.3.5.2). Catalysed by GMP synthase (glutamine-hydrolysing): Q783_08405.
3) GMP <=> GDP. ATP + GMP <=> ADP + GDP (R00332, EC 2.7.4.8). Catalysed by guanylate kinase: Q783_04360.
4) GDP <=> GTP. ATP + GDP <=> ADP + GTP (R00330, EC 2.7.4.6). Catalysed by nucleoside-diphosphate kinase: Q783_08345.

Reaction sequence 2:
1) IMP => N6-(1,2-Dicarboxyethyl)-AMP. GTP + IMP + L-Aspartate <=> GDP + Orthophosphate + N6-(1,2-Dicarboxyethyl)-AMP (R01135, EC 6.3.4.4). Catalysed by adenylosuccinate synthase: Q783_00070.
2) N6-(1,2-Dicarboxyethyl)-AMP => AMP. N6-(1,2-Dicarboxyethyl)-AMP <=> Fumarate + AMP (R01083, EC 4.3.2.2). Catalysed by adenylosuccinate lyase: Q783_07445.
3) AMP <=> ADP. ATP + AMP <=> 2 ADP (R00127, EC 2.7.4.3). Catalysed by adenylate kinase: Q783_10915.
4) ADP <=> ATP. ATP + NDP <=> ADP + Nucleoside triphosphate (R00331, EC 2.7.4.6). Catalysed by nucleoside-diphosphate kinase: Q783_08345.

Reaction sequence 3:
1) ADP => dADP. dADP + Thioredoxin disulfide + H2O <=> Thioredoxin + ADP (R02017, EC 1.17.4.1). Catalysed by ribonucleoside-diphosphate reductase alpha chain: Q783_05920, Q783_00970; ribonucleoside-diphosphate reductase beta chain: Q783_05915.
2) dADP <=> dATP. ATP + dADP <=> ADP + dATP (R01137, EC 2.7.4.6). Catalysed by nucleoside-diphosphate kinase: Q783_08345.
3) New starting compound: GDP => dGDP. dGDP + Thioredoxin disulfide + H2O <=> GDP + Thioredoxin (R02019, EC 1.17.4.1). Catalysed by ribonucleoside-diphosphate reductase alpha chain: Q783_05920, Q783_00970; ribonucleoside-diphosphate reductase beta chain: Q783_05915.
4) dGDP <=> dGTP. ATP + dGDP <=> ADP + dGTP (R01857, EC 2.7.4.6). Catalysed by nucleoside-diphosphate kinase: Q783_08345.
5) New starting compound: CDP => dCDP. dCDP + Thioredoxin disulfide + H2O <=> Thioredoxin + CDP (R02024, EC 1.17.4.1). Catalysed by ribonucleoside-diphosphate reductase alpha chain: Q783_05920, Q783_00970; ribonucleoside-diphosphate reductase beta chain: Q783_05915.
6) dCDP => dCTP. ATP + dCDP <=> ADP + dCTP (R02326, EC 2.7.4.6). Catalysed by nucleoside-diphosphate kinase: Q783_08345.
7) New starting compound: UDP => dUDP. dUDP + Thioredoxin disulfide + H2O <=> Thioredoxin + UDP (R02018, EC 1.17.4.1). Catalysed by ribonucleoside-diphosphate reductase alpha chain: Q783_05920, Q783_00970; ribonucleoside-diphosphate reductase beta chain: Q783_05915.
8) dUDP => dUTP. ATP + dUDP <=> ADP + dUTP (R02331, EC 2.7.4.6). Catalysed by nucleoside-diphosphate kinase: Q783_08345.

Reaction sequence 4 (genes listed for only part of it):
1) 5-Phospho-alpha-D-ribose 1-diphosphate + L-Glutamine => 5-Phosphoribosylamine. 5-Phosphoribosylamine + Diphosphate + L-Glutamate <=> L-Glutamine + 5-Phospho-alpha-D-ribose 1-diphosphate + H2O (R01072, EC 2.4.2.14). Catalysed by amidophosphoribosyltransferase: Q783_10690.
2) 5-Phosphoribosylamine => 5'-Phosphoribosylglycinamide. ATP + 5-Phosphoribosylamine + Glycine <=> ADP + Orthophosphate + 5'-Phosphoribosylglycinamide (R04144, EC 6.3.4.13). Catalysed by phosphoribosylamine---glycine ligase: Q783_10670.
3) 5'-Phosphoribosylglycinamide => 5'-Phosphoribosyl-N-formylglycinamide. 10-Formyltetrahydrofolate + 5'-Phosphoribosylglycinamide <=> Tetrahydrofolate + 5'-Phosphoribosyl-N-formylglycinamide (R04325, EC 2.1.2.2). Catalysed by phosphoribosylglycinamide formyltransferase 1: Q783_10680.
4) 5'-Phosphoribosyl-N-formylglycinamide => 2-(Formamido)-N1-(5'-phosphoribosyl)acetamidine. ATP + 5'-Phosphoribosyl-N-formylglycinamide + L-Glutamine + H2O <=> ADP + Orthophosphate + 2-(Formamido)-N1-(5'-phosphoribosyl)acetamidine + L-Glutamate (R04463, EC 6.3.5.3). Catalysed by phosphoribosylformylglycinamidine synthase subunit PurS: Q783_10705; phosphoribosylformylglycinamidine synthase subunit PurQ / glutaminase: Q783_10700; phosphoribosylformylglycinamidine synthase subunit PurL: Q783_10695.
5) 2-(Formamido)-N1-(5'-phosphoribosyl)acetamidine => Aminoimidazole ribotide. ATP + 2-(Formamido)-N1-(5'-phosphoribosyl)acetamidine <=> ADP + Orthophosphate + Aminoimidazole ribotide (R04208, EC 6.3.3.1). Catalysed by phosphoribosylformylglycinamidine cyclo-ligase: Q783_10685.
6) Aminoimidazole ribotide => 5-Carboxyamino-1-(5-phospho-D-ribosyl)imidazole. ATP + Aminoimidazole ribotide + HCO3- <=> ADP + Orthophosphate + 5-Carboxyamino-1-(5-phospho-D-ribosyl)imidazole (R07404, EC 6.3.4.18). Catalysed by 5-(carboxyamino)imidazole ribonucleotide synthase: Q783_07450, Q783_10715.
7) 5-Carboxyamino-1-(5-phospho-D-ribosyl)imidazole <=> 1-(5-Phospho-D-ribosyl)-5-amino-4-imidazolecarboxylate (R07405, EC 5.4.99.18). Catalysed by 5-(carboxyamino)imidazole ribonucleotide mutase: Q783_10720.
8) 1-(5-Phospho-D-ribosyl)-5-amino-4-imidazolecarboxylate <=> 1-(5'-Phosphoribosyl)-5-amino-4-(N-succinocarboxamide)-imidazole. Reaction R04591. No gene is listed for this step.
9) 1-(5'-Phosphoribosyl)-5-amino-4-(N-succinocarboxamide)-imidazole <=> 1-(5'-Phosphoribosyl)-5-amino-4-imidazolecarboxamide. 1-(5'-Phosphoribosyl)-5-amino-4-(N-succinocarboxamide)-imidazole <=> Fumarate + 1-(5'-Phosphoribosyl)-5-amino-4-imidazolecarboxamide (R04559, EC 4.3.2.2). Catalysed by adenylosuccinate lyase: Q783_07445.
10) 1-(5'-Phosphoribosyl)-5-amino-4-imidazolecarboxamide => 1-(5'-Phosphoribosyl)-5-formamido-4-imidazolecarboxamide. 10-Formyltetrahydrofolate + 1-(5'-Phosphoribosyl)-5-amino-4-imidazolecarboxamide <=> Tetrahydrofolate + 1-(5'-Phosphoribosyl)-5-formamido-4-imidazolecarboxamide (R04560, EC 2.1.2.3). Catalysed by phosphoribosylaminoimidazolecarboxamide formyltransferase / IMP cyclohydrolase: Q783_10675.
11) 1-(5'-Phosphoribosyl)-5-formamido-4-imidazolecarboxamide <=> IMP. IMP + H2O <=> 1-(5'-Phosphoribosyl)-5-formamido-4-imidazolecarboxamide (R01127, EC 3.5.4.10). Catalysed by phosphoribosylaminoimidazolecarboxamide formyltransferase / IMP cyclohydrolase: Q783_10675.

Further reactions:
* Inosine <=> Hypoxanthine. Inosine + Orthophosphate <=> Hypoxanthine + alpha-D-Ribose 1-phosphate (R01863, EC 2.4.2.1). Catalysed by purine-nucleoside phosphorylase: Q783_04585; purine-nucleoside phosphorylase: Q783_04815.
* Guanosine <=> Guanine. Guanosine + Orthophosphate <=> Guanine + alpha-D-Ribose 1-phosphate (R02147, EC 2.4.2.1). Catalysed by purine-nucleoside phosphorylase: Q783_04585; purine-nucleoside phosphorylase: Q783_04815.
* D-Ribose 5-phosphate => 5-Phospho-alpha-D-ribose 1-diphosphate. ATP + D-Ribose 5-phosphate <=> AMP + 5-Phospho-alpha-D-ribose 1-diphosphate (R01049, EC 2.7.6.1). Catalysed by ribose-phosphate pyrophosphokinase: Q783_00545.
* 1-(5'-Phosphoribosyl)-5-amino-4-imidazolecarboxamide <=> 5-Amino-4-imidazolecarboxyamide. 1-(5'-Phosphoribosyl)-5-amino-4-imidazolecarboxamide + Diphosphate <=> 5-Amino-4-imidazolecarboxyamide + 5-Phospho-alpha-D-ribose 1-diphosphate (R04378, EC 2.4.2.7). Catalysed by adenine phosphoribosyltransferase: Q783_05690.
* Adenine => Hypoxanthine. Adenine + H2O <=> Hypoxanthine + Ammonia (R01244, EC 3.5.4.2). Catalysed by adenine deaminase: Q783_11355; adenine deaminase: Q783_00850.
* Hypoxanthine => IMP. IMP + Diphosphate <=> Hypoxanthine + 5-Phospho-alpha-D-ribose 1-diphosphate (R01132, EC 2.4.2.8). Catalysed by hypoxanthine phosphoribosyltransferase: Q783_00605.
* Adenine <=> Deoxyadenosine. Deoxyadenosine + Orthophosphate <=> Adenine + 2-Deoxy-D-ribose 1-phosphate (R02557, EC 2.4.2.1). Catalysed by purine-nucleoside phosphorylase: Q783_04585; purine-nucleoside phosphorylase: Q783_04815.
* dAMP <=> dADP. ATP + dAMP <=> ADP + dADP (R01547, EC 2.7.4.3). Catalysed by adenylate kinase: Q783_10915.
* Deoxyinosine <=> Hypoxanthine. Deoxyinosine + Orthophosphate <=> Hypoxanthine + 2-Deoxy-D-ribose 1-phosphate (R02748, EC 2.4.2.1). Catalysed by purine-nucleoside phosphorylase: Q783_04585; purine-nucleoside phosphorylase: Q783_04815.
* AMP <=> Adenine. AMP + Diphosphate <=> Adenine + 5-Phospho-alpha-D-ribose 1-diphosphate (R00190, EC 2.4.2.7). Catalysed by adenine phosphoribosyltransferase: Q783_05690.
* Adenosine <=> Adenine. Adenosine + Orthophosphate <=> Adenine + alpha-D-Ribose 1-phosphate (R01561, EC 2.4.2.1). Catalysed by purine-nucleoside phosphorylase: Q783_04585; purine-nucleoside phosphorylase: Q783_04815.
* Xanthine => Xanthosine 5'-phosphate. Xanthosine 5'-phosphate + Diphosphate <=> Xanthine + 5-Phospho-alpha-D-ribose 1-diphosphate (R02142, EC 2.4.2.22, 2.4.2.8). Catalysed by hypoxanthine phosphoribosyltransferase: Q783_00605; xanthine phosphoribosyltransferase: Q783_07460.
* Xanthosine <=> Xanthine. Xanthosine + Orthophosphate <=> Xanthine + alpha-D-Ribose 1-phosphate (R02297, EC 2.4.2.1). Catalysed by purine-nucleoside phosphorylase: Q783_04585; purine-nucleoside phosphorylase: Q783_04815.
* Allantoate => (S)-Ureidoglycine. Allantoate + H2O <=> (S)-Ureidoglycine + Ammonia + CO2 (R02423, EC 3.5.3.9). Catalysed by allantoate deiminase: Q783_12035.
* Carbamoyl phosphate => HCO3- + Ammonia. ATP + Ammonia + HCO3- <=> ADP + Carbamoyl phosphate + H2O (R00150, EC 2.7.2.2). Catalysed by carbamate kinase: Q783_08970.
* P1,P4-Bis(5'-adenosyl)tetraphosphate => ATP. P1,P4-Bis(5'-adenosyl)tetraphosphate + H2O <=> ATP + AMP (R00184, EC 3.6.1.17). Catalysed by bis(5'-nucleosidyl)-tetraphosphatase: Q783_09290.
* ATP => dATP. ATP + Formate <=> dATP + CO2 + H2O (R11634, EC 1.1.98.6). Catalysed by ribonucleoside-triphosphate reductase (formate): Q783_00790.
* GMP => IMP. IMP + Ammonia + NADP+ <=> GMP + NADPH + H+ (R01134, EC 1.7.1.7). Catalysed by GMP reductase: Q783_00320.
* Guanine => GMP. GMP + Diphosphate <=> Guanine + 5-Phospho-alpha-D-ribose 1-diphosphate (R01229, EC 2.4.2.22, 2.4.2.8). Catalysed by hypoxanthine phosphoribosyltransferase: Q783_00605; xanthine phosphoribosyltransferase: Q783_07460.
* dGMP <=> dGDP. ATP + dGMP <=> ADP + dGDP (R02090, EC 2.7.4.8). Catalysed by guanylate kinase: Q783_04360.
* N6-Succino-2-amino-2'-deoxyadenylate => dZMP. N6-Succino-2-amino-2'-deoxyadenylate <=> dZMP + Fumarate (R12851, EC 4.3.2.2). Catalysed by adenylosuccinate lyase: Q783_07445.
* dZMP => dZDP. dZMP + ATP <=> dZDP + ADP (R12852, EC 2.7.4.8). Catalysed by guanylate kinase: Q783_04360.
* dZDP => dZTP. dZDP + ATP <=> dZTP + ADP (R12853, EC 2.7.4.6). Catalysed by nucleoside-diphosphate kinase: Q783_08345.
* Deoxyguanosine <=> Guanine. Deoxyguanosine + Orthophosphate <=> Guanine + 2-Deoxy-D-ribose 1-phosphate (R01969, EC 2.4.2.1). Catalysed by purine-nucleoside phosphorylase: Q783_04585; purine-nucleoside phosphorylase: Q783_04815.
* GTP => Guanosine 3'-diphosphate 5'-triphosphate. ATP + GTP <=> AMP + Guanosine 3'-diphosphate 5'-triphosphate (R00429, EC 2.7.6.5). Catalysed by GTP diphosphokinase / guanosine-3',5'-bis(diphosphate) 3'-diphosphatase: Q783_05170; GTP pyrophosphokinase: Q783_03370.
* Guanosine 3',5'-bis(diphosphate) <=> GDP. Guanosine 3',5'-bis(diphosphate) + H2O <=> GDP + Diphosphate (R00336, EC 3.1.7.2). Catalysed by GTP diphosphokinase / guanosine-3',5'-bis(diphosphate) 3'-diphosphatase: Q783_05170.
* GTP => P1,P4-Bis(5'-guanosyl) tetraphosphate. P1,P4-Bis(5'-guanosyl) tetraphosphate + H2O <=> GTP + GMP (R01232, EC 3.6.1.17). Catalysed by bis(5'-nucleosidyl)-tetraphosphatase: Q783_09290.
* GTP => dGTP. GTP + Formate <=> dGTP + CO2 + H2O (R11633, EC 1.1.98.6). Catalysed by ribonucleoside-triphosphate reductase (formate): Q783_00790.
* IDP <=> ITP. ATP + IDP <=> ADP + ITP (R00722, EC 2.7.4.6). Catalysed by nucleoside-diphosphate kinase: Q783_08345.
* ADP-ribose => D-Ribose 5-phosphate. ADP-ribose + H2O <=> AMP + D-Ribose 5-phosphate (R01054, EC 3.6.1.13, 3.6.1.-). Catalysed by ADP-ribose diphosphatase: Q783_03695.
* alpha-D-Ribose 1-phosphate <=> D-Ribose 5-phosphate (R01057, EC 5.4.2.2, 5.4.2.7). Catalysed by phosphoglucomutase: Q783_06905, Q783_01485; phosphopentomutase: Q783_04580.
* P1,P4-Bis(5'-xanthosyl) tetraphosphate => XTP. P1,P4-Bis(5'-xanthosyl) tetraphosphate + H2O <=> XTP + Xanthosine 5'-phosphate (R02805, EC 3.6.1.17). Catalysed by bis(5'-nucleosidyl)-tetraphosphatase: Q783_09290.
* dIDP <=> dITP. ATP + dIDP <=> ADP + dITP (R03530, EC 2.7.4.6). Catalysed by nucleoside-diphosphate kinase: Q783_08345.
* 2',3'-Cyclic AMP => 3'-AMP. 2',3'-Cyclic AMP + H2O <=> 3'-AMP (R03537, EC 3.1.4.16). Catalysed by 2',3'-cyclic-nucleotide 2'-phosphodiesterase / 3'-nucleotidase: Q783_09505; 2',3'-cyclic-nucleotide 2'-phosphodiesterase: Q783_03025.
* 3'-AMP => Adenosine. 3'-AMP + H2O <=> Adenosine + Orthophosphate (R01562, EC 3.1.3.6). Catalysed by 2',3'-cyclic-nucleotide 2'-phosphodiesterase / 3'-nucleotidase: Q783_09505.
* 2',3'-Cyclic GMP => Guanosine 3'-phosphate. 2',3'-Cyclic GMP + H2O <=> Guanosine 3'-phosphate (R05135, EC 3.1.4.16). Catalysed by 2',3'-cyclic-nucleotide 2'-phosphodiesterase / 3'-nucleotidase: Q783_09505; 2',3'-cyclic-nucleotide 2'-phosphodiesterase: Q783_03025.
* Guanosine 3'-phosphate => Guanosine. Guanosine 3'-phosphate + H2O <=> Guanosine + Orthophosphate (R02148, EC 3.1.3.6). Catalysed by 2',3'-cyclic-nucleotide 2'-phosphodiesterase / 3'-nucleotidase: Q783_09505.

Name of this pathway: Purine metabolism - Carnobacterium inhibens
KEGG pathway caw00230
Class: Metabolism > Nucleotide metabolism

Modules complete in this genome:
* Adenine ribonucleotide biosynthesis, IMP => ADP,ATP (M00049)
* Guanine ribonucleotide biosynthesis, IMP => GDP,GTP (M00050)
* Deoxyribonucleotide biosynthesis, ADP/GDP/CDP/UDP => dATP/dGTP/dCTP/dUTP (M00053)
* PRPP biosynthesis, ribose-5P => PRPP (M00005)
